IMP biosynthesis via de novo pathway in Ancylomarina longa

Class: Purine metabolism. Proteins placed by automatic annotation (unreviewed entries).

Sub-pathway: IMP from 5-formamido-1-(5-phospho-D-ribosyl)imidazole-4-carboxamide
Step 1 of 1: IMP cyclohydrolase (EC 3.5.4.10); phosphoribosylaminoimidazolecarboxamide formyltransferase (EC 2.1.2.3). Genes: purH (DLK05_03480, A0A434AXL2)
  IMP + H2O = 5-formamido-1-(5-phospho-D-ribosyl)imidazole-4-carboxamide [RHEA:18445]
  (6R)-10-formyltetrahydrofolate + 5-amino-1-(5-phospho-beta-D-ribosyl)imidazole-4-carboxamide = 5-formamido-1-(5-phospho-D-ribosyl)imidazole-4-carboxamide + (6S)-5,6,7,8-tetrahydrofolate [RHEA:22192]

Sub-pathway: N(1)-(5-phospho-D-ribosyl)glycinamide from 5-phospho-alpha-D-ribose 1-diphosphate
Step 2 of 2: phosphoribosylamine--glycine ligase (EC 6.3.4.13). Genes: purD (DLK05_08800, A0A434AVD4)
  5-phospho-beta-D-ribosylamine + glycine + ATP = N(1)-(5-phospho-beta-D-ribosyl)glycinamide + ADP + phosphate + H(+) [RHEA:17453]

Sub-pathway: N(2)-formyl-N(1)-(5-phospho-D-ribosyl)glycinamide from N(1)-(5-phospho-D-ribosyl)glycinamide (10-formyl THF route)
Step 1 of 1: phosphoribosylglycinamide formyltransferase 1 (EC 2.1.2.2). Genes: purN (DLK05_09580, A0A434AUR2)
  N(1)-(5-phospho-beta-D-ribosyl)glycinamide + (6R)-10-formyltetrahydrofolate = N(2)-formyl-N(1)-(5-phospho-beta-D-ribosyl)glycinamide + (6S)-5,6,7,8-tetrahydrofolate + H(+) [RHEA:15053]

Sub-pathway: 5-amino-1-(5-phospho-D-ribosyl)imidazole from N(2)-formyl-N(1)-(5-phospho-D-ribosyl)glycinamide
Step 1 of 2: phosphoribosylformylglycinamidine synthase (EC 6.3.5.3). Genes: purL (DLK05_10880, A0A434ATR8), purL (DLK05_11505, A0A434ATS6)
  N(2)-formyl-N(1)-(5-phospho-beta-D-ribosyl)glycinamide + L-glutamine + ATP + H2O = 2-formamido-N(1)-(5-O-phospho-beta-D-ribosyl)acetamidine + L-glutamate + ADP + phosphate + H(+) [RHEA:17129]
Step 2 of 2: phosphoribosylformylglycinamidine cyclo-ligase (EC 6.3.3.1). Genes: DLK05_15700 (A0A434AF22)
  2-formamido-N(1)-(5-O-phospho-beta-D-ribosyl)acetamidine + ATP = 5-amino-1-(5-phospho-beta-D-ribosyl)imidazole + ADP + phosphate + H(+) [RHEA:23032]

Sub-pathway: 5-amino-1-(5-phospho-D-ribosyl)imidazole-4-carboxylate from 5-amino-1-(5-phospho-D-ribosyl)imidazole (N5-CAIR route)
Step 2 of 2: 5-(carboxyamino)imidazole ribonucleotide mutase (EC 5.4.99.18). Genes: purE (DLK05_03670, A0A434AY18)
  5-carboxyamino-1-(5-phospho-D-ribosyl)imidazole + H(+) = 5-amino-1-(5-phospho-D-ribosyl)imidazole-4-carboxylate [RHEA:13193]

Sub-pathway: 5-amino-1-(5-phospho-D-ribosyl)imidazole-4-carboxamide from 5-amino-1-(5-phospho-D-ribosyl)imidazole-4-carboxylate
Step 1 of 2: phosphoribosylaminoimidazolesuccinocarboxamide synthase (EC 6.3.2.6). Genes: purC (DLK05_12210, A0A434ATE2)
  5-amino-1-(5-phospho-D-ribosyl)imidazole-4-carboxylate + L-aspartate + ATP = (2S)-2-[5-amino-1-(5-phospho-beta-D-ribosyl)imidazole-4-carboxamido]succinate + ADP + phosphate + 2 H(+) [RHEA:22628]
Step 2 of 2: adenylosuccinate lyase (EC 4.3.2.2). Genes: DLK05_07005 (A0A434AVT7)
  N(6)-(1,2-dicarboxyethyl)-AMP = fumarate + AMP [RHEA:16853]
  (2S)-2-[5-amino-1-(5-phospho-beta-D-ribosyl)imidazole-4-carboxamido]succinate = 5-amino-1-(5-phospho-beta-D-ribosyl)imidazole-4-carboxamide + fumarate [RHEA:23920]

Sub-pathway: formate from 10-formyl-5,6,7,8-tetrahydrofolate
Step 1 of 1: formyltetrahydrofolate deformylase (EC 3.5.1.10). Genes: purU (DLK05_15410, A0A434AF60)
  (6R)-10-formyltetrahydrofolate + H2O = (6S)-5,6,7,8-tetrahydrofolate + formate + H(+) [RHEA:19833]
